RNA biosynthesis > organelle machinery > RNA polymerase activities > plastid-encoded RNA polymerase (PEP) complex > regulatory co-factor components > component TAC7
Phyllostachys edulis, MapMan bin assignment (PLAZA 5.0)

Identifier: 15.6.1.2.3.2
Parent bin: RNA biosynthesis > organelle machinery > RNA polymerase activities > plastid-encoded RNA polymerase (PEP) complex > regulatory co-factor components

Genes assigned to this bin (1):
- PH02Gene06522
